Organism: Secale cereale
Source: MapMan bin assignment (PLAZA 5.0)

Genes assigned to this bin (6):
GWHGASIY006163 GWHGASIY008680 GWHGASIY010208 GWHGASIY023291 GWHGASIY039209 GWHGASIY041371

MapMan bin: Protein biosynthesis > ribosome biogenesis > large ribosomal subunit (LSU) > LSU proteome > component RPL13
Identifier: 17.1.2.1.13
Parent bin: Protein biosynthesis > ribosome biogenesis > large ribosomal subunit (LSU) > LSU proteome
